L-valine biosynthesis in Verrucosispora sioxanthis

Class: Amino-acid biosynthesis. Proteins placed by automatic annotation (unreviewed entries).

Sub-pathway: L-valine from pyruvate
Step 1 of 4: acetolactate synthase (EC 2.2.1.6). Genes: ENC19_04230 (A0A6M1L519), ilvN (ENC19_04225, A0A6M1L6Y7)
  2 pyruvate + H(+) = (2S)-2-acetolactate + CO2 [RHEA:25249]
Step 2 of 4: ketol-acid reductoisomerase (NADP(+)) (EC 1.1.1.86); ketol-acid reductoisomerase [NAD(P)(+)] (EC 1.1.1.383). Genes: ilvC (ENC19_04220, A0A6M1KWW4)
  (2R)-2,3-dihydroxy-3-methylbutanoate + NADP(+) = (2S)-2-acetolactate + NADPH + H(+) [RHEA:22068]
  (2R,3R)-2,3-dihydroxy-3-methylpentanoate + NADP(+) = (S)-2-ethyl-2-hydroxy-3-oxobutanoate + NADPH + H(+) [RHEA:13493]
Step 3 of 4: dihydroxy-acid dehydratase (EC 4.2.1.9). Genes: ilvD (ENC19_04240, A0A6M1KT98)
  (2R,3R)-2,3-dihydroxy-3-methylpentanoate = (S)-3-methyl-2-oxopentanoate + H2O [RHEA:27694]
  (2R)-2,3-dihydroxy-3-methylbutanoate = 3-methyl-2-oxobutanoate + H2O [RHEA:24809]
Step 4 of 4: branched-chain-amino-acid transaminase (EC 2.6.1.42). Genes: ENC19_04195 (A0A6M1KV67)
  L-leucine + 2-oxoglutarate = 4-methyl-2-oxopentanoate + L-glutamate [RHEA:18321]
  L-valine + 2-oxoglutarate = 3-methyl-2-oxobutanoate + L-glutamate [RHEA:24813]
  L-isoleucine + 2-oxoglutarate = (S)-3-methyl-2-oxopentanoate + L-glutamate [RHEA:24801]
